Aldosterone synthesis and secretion - Equus asinus (ass)
KEGG pathway eai04925
Organism: Equus asinus (ass) (Eukaryotes > Animals > Mammals > Perissodactyla)
The steps and any description are KEGG's general ones. This genome's genes are matched to them by orthology.
Class: Organismal Systems > Endocrine system

Aldosterone is a steroid hormone synthesized in and secreted from the outer layer of the adrenal cortex, the zona glomerulosa. Aldosterone plays an important role in the regulation of systemic blood pressure through the absorption of sodium and water. Angiotensin II (Ang II), potassium (K+) and adrenocorticotropin (ACTH) are the main extracellular stimuli which regulate aldosterone secretion. These physiological agonists all converge on two major intracellular signaling pathways: calcium (Ca2+) mobilization and an increase in cAMP production. The increase in cytosolic calcium levels activates calcium/calmodulin- dependent protein kinases (CaMK), and the increased cAMP levels stimulate the activity of cAMP-dependent protein kinase, or protein kinase A (PKA). The activated CaMK, and possibly PKA, activates transcription factors (NURR1 and NGF1B, CREB) to induce StAR and CYP11B2 expression, the early and late rate- limiting steps in aldosterone biosynthesis, respectively, thereby stimulating aldosterone secretion.

Interactions and regulation (reference wiring, genes placed by orthology):
* AGT activates AGTR1.
* AGTR1 activates GNAQ/GNA11.
* GNAQ/GNA11 activates PLCB4 group (PLCB4, PLCB1, PLCB2, PLCB3).
* PLCB4 group activates D-myo-Inositol 1,4,5-trisphosphate and Diacylglycerol.
* PLCB4 group indirectly inhibits KCNK3/KCNK9.
* D-myo-Inositol 1,4,5-trisphosphate activates ITPR1/ITPR2/ITPR3.
* Diacylglycerol activates PRKCA group (PRKCA, PRKCB, PRKCG, PRKCE).
* PRKCA group acts indirectly on PRKD2/PRKD3/PRKD1 (phosphorylation).
* PRKD2/PRKD3/PRKD1 activates the complex of ATF1 + CREB1 group (CREB1, ATF2, ATF4, CREB3L4, CREB3L1, CREB3, CREB3L2, CREB3L3, CREB5, ATF6B) by phosphorylation.
* Calcium cation activates CALM3 group (CALM3, CALML6, CALML5, CALML3, CALM1, CALML4, CALM2).
* CALM3 group activates CAMK1G group (CAMK1G, CAMK1, CAMK1D, CAMK2D, CAMK2G, CAMK2B, CAMK2A, CAMK4).
* CAMK1G group activates the complex of ATF1 + CREB1 group by phosphorylation.
* NR4A2 induces expression of STAR.
* NR4A1 induces expression of STAR.
* CREB1 group induces expression of STAR.
* POMC is linked to MC2R (relation type not given).
* MC2R activates GNAS/106825115 [GNAS].
* GNAS/106825115 [GNAS] activates ADCY1 group (ADCY1, ADCY2, ADCY3, ADCY4, ADCY5, ADCY6, ADCY7, ADCY8, ADCY9).
* ADCY1 group activates 3',5'-Cyclic AMP.
* 3',5'-Cyclic AMP activates PRKACA/PRKACB.
* PRKACA/PRKACB activates the complex of ATF1 + CREB1 group by phosphorylation.
* NPPA activates NPR1.
* NPR1 activates 3',5'-Cyclic GMP.
* 3',5'-Cyclic GMP activates PDE2A.

Genes:
* AGT (106844922): angiotensinogen [K09821]
* AGTR1 (106829436): type-1 angiotensin II receptor [K04166]
* GNAQ (106825688): guanine nucleotide-binding protein G(q) subunit alpha [K04634]
* GNA11 (106832309): guanine nucleotide-binding protein subunit alpha-11 [K04635]
* PLCB4 (106823182): 1-phosphatidylinositol 4,5-bisphosphate phosphodiesterase beta-4 [K05858; EC 3.1.4.11]
* PLCB1 (106823191): 1-phosphatidylinositol 4,5-bisphosphate phosphodiesterase beta-1 isoform X1 [K05858; EC 3.1.4.11]
* PLCB2 (106835172): 1-phosphatidylinositol 4,5-bisphosphate phosphodiesterase beta-2 isoform X1 [K05858; EC 3.1.4.11]
* PLCB3 (106833627): LOW QUALITY PROTEIN: 1-phosphatidylinositol 4,5-bisphosphate phosphodiesterase beta-3 [K05858; EC 3.1.4.11]
* ITPR1 (106848450): inositol 1,4,5-trisphosphate receptor type 1 isoform X1 [K04958]
* ITPR2 (106834887): inositol 1,4,5-trisphosphate receptor type 2 [K04959]
* ITPR3 (106834634): inositol 1,4,5-trisphosphate receptor type 3 isoform X1 [K04960]
* PRKCA (106835567): protein kinase C alpha type isoform X1 [K02677; EC 2.7.11.13]
* PRKCB (106823831): protein kinase C beta type isoform X1 [K19662; EC 2.7.11.13]
* PRKCG (106840859): protein kinase C gamma type [K19663; EC 2.7.11.13]
* PRKCE (106826113): protein kinase C epsilon type isoform X1 [K18050; EC 2.7.11.13]
* PRKD2 (106845140): serine/threonine-protein kinase D2 [K06070; EC 2.7.11.13]
* PRKD3 (106825855): serine/threonine-protein kinase D3 isoform X1 [K06070; EC 2.7.11.13]
* PRKD1 (106847867): serine/threonine-protein kinase D1 isoform X1 [K06070; EC 2.7.11.13]
* CREB1 (106828159): cyclic AMP-responsive element-binding protein 1 isoform X1 [K05870]
* ATF2 (106837905): cyclic AMP-dependent transcription factor ATF-2 isoform X2 [K04450]
* ATF4 (106842437): cyclic AMP-dependent transcription factor ATF-4 [K04374]
* CREB3L4 (106846249): cyclic AMP-responsive element-binding protein 3-like protein 4 isoform X2 [K09048]
* CREB3L1 (106843990): cyclic AMP-responsive element-binding protein 3-like protein 1 [K09048]
* CREB3 (106846981): LOW QUALITY PROTEIN: cyclic AMP-responsive element-binding protein 3 [K09048]
* CREB3L2 (106829982): cyclic AMP-responsive element-binding protein 3-like protein 2 isoform X1 [K09048]
* CREB3L3 (106832323): LOW QUALITY PROTEIN: cyclic AMP-responsive element-binding protein 3-like protein 3 [K09048]
* CREB5 (106831046): cyclic AMP-responsive element-binding protein 5 isoform X1 [K09047]
* ATF6B (106831009): cyclic AMP-dependent transcription factor ATF-6 beta isoform X1 [K09049]
* ATF1 (106845044): cyclic AMP-dependent transcription factor ATF-1 isoform X1 [K09053]
* DAGLA (106847577): diacylglycerol lipase-alpha [K13806; EC 3.1.1.116]
* DAGLB (106840517): diacylglycerol lipase-beta [K13806; EC 3.1.1.116]
* KCNK3 (106832676): potassium channel subfamily K member 3 [K04914]
* KCNK9 (106828681): potassium channel subfamily K member 9 [K04919]
* KCNJ5 (106845695): G protein-activated inward rectifier potassium channel 4 [K04999]
* ATP1A3 (106847933): sodium/potassium-transporting ATPase subunit alpha-3 isoform X1 [K01539; EC 7.2.2.13]
* ATP1A1 (106835689): sodium/potassium-transporting ATPase subunit alpha-1 isoform X2 [K01539; EC 7.2.2.13]
* ATP1A4 (106835754): sodium/potassium-transporting ATPase subunit alpha-4 isoform X1 [K01539; EC 7.2.2.13]
* ATP1A2 (106835755): sodium/potassium-transporting ATPase subunit alpha-2 [K01539; EC 7.2.2.13]
* ATP1B4 (106824855): protein ATP1B4 isoform X3 [K01540]
* ATP1B1 (106841565): sodium/potassium-transporting ATPase subunit beta-1 [K01540]
* ATP1B2 (106844216): sodium/potassium-transporting ATPase subunit beta-2 isoform X1 [K01540]
* ATP1B3 (106838143): sodium/potassium-transporting ATPase subunit beta-3 [K01540]
* CACNA1G (106826471): voltage-dependent T-type calcium channel subunit alpha-1G isoform X1 [K04854]
* CACNA1H (106836269): voltage-dependent T-type calcium channel subunit alpha-1H isoform X1 [K04855]
* CACNA1I (106842428): LOW QUALITY PROTEIN: voltage-dependent T-type calcium channel subunit alpha-1I [K04856]
* CACNA1C (106839455): voltage-dependent L-type calcium channel subunit alpha-1C isoform X1 [K04850]
* CACNA1D (106822066): voltage-dependent L-type calcium channel subunit alpha-1D isoform X8 [K04851]
* CACNA1F (106826963): voltage-dependent L-type calcium channel subunit alpha-1F isoform X1 [K04853]
* CACNA1S (106823553): voltage-dependent L-type calcium channel subunit alpha-1S isoform X3 [K04857]
* ORAI1 (106842218): calcium release-activated calcium channel protein 1 [K16056]
* CALM3 (106845168): calmodulin-3 [K02183]
* CALML6 (106845190): LOW QUALITY PROTEIN: calmodulin-like protein 6 [K02183]
* CALML5 (106833785): calmodulin-like protein 5 [K02183]
* CALML3 (106833786): calmodulin-like protein 3 [K02183]
* CALM1 (106825365): calmodulin-1 [K02183]
* CALML4 (106847177): calmodulin-like protein 4 isoform X2 [K02183]
* CALM2 (106826025): calmodulin-2 [K02183]
* CAMK1G (106827198): calcium/calmodulin-dependent protein kinase type 1G isoform X2 [K08794; EC 2.7.11.17]
* CAMK1 (106835609): calcium/calmodulin-dependent protein kinase type 1 isoform X1 [K08794; EC 2.7.11.17]
* CAMK1D (106836930): calcium/calmodulin-dependent protein kinase type 1D isoform X5 [K08794; EC 2.7.11.17]
* CAMK2D (106843233): calcium/calmodulin-dependent protein kinase type II subunit delta isoform X1 [K04515; EC 2.7.11.17]
* CAMK2G (106843543): calcium/calmodulin-dependent protein kinase type II subunit gamma isoform X1 [K04515; EC 2.7.11.17]
* CAMK2B (106822866): calcium/calmodulin-dependent protein kinase type II subunit beta isoform X1 [K04515; EC 2.7.11.17]
* CAMK2A (106838495): calcium/calmodulin-dependent protein kinase type II subunit alpha isoform X1 [K04515; EC 2.7.11.17]
* CAMK4 (106832342): calcium/calmodulin-dependent protein kinase type IV isoform X1 [K05869; EC 2.7.11.17]
* ATP2B2 (106835630): plasma membrane calcium-transporting ATPase 2 isoform X1 [K05850; EC 7.2.2.10]
* ATP2B3 (106826650): plasma membrane calcium-transporting ATPase 3 isoform X1 [K05850; EC 7.2.2.10]
* ATP2B1 (106845648): plasma membrane calcium-transporting ATPase 1 isoform X1 [K05850; EC 7.2.2.10]
* ATP2B4 (106824024): plasma membrane calcium-transporting ATPase 4 isoform X1 [K05850; EC 7.2.2.10]
* LIPE (106847941): hormone-sensitive lipase isoform X1 [K07188; EC 3.1.1.79]
* LDLR (106846613): LOW QUALITY PROTEIN: low-density lipoprotein receptor [K12473]
* SCARB1 (106844877): scavenger receptor class B member 1 isoform X2 [K13885]
* POMC (106841107): pro-opiomelanocortin [K05228]
* MC2R (106828648): adrenocorticotropic hormone receptor [K04200]
* GNAS (106825087): guanine nucleotide-binding protein G(s) subunit alpha isoform X1 [K04632]
* 106825115: neuroendocrine secretory protein 55 [K04632]
* ADCY1 (106822932): adenylate cyclase type 1 isoform X1 [K08041; EC 4.6.1.1]
* ADCY2 (106823001): adenylate cyclase type 2 isoform X1 [K08042; EC 4.6.1.1]
* ADCY3 (106841140): adenylate cyclase type 3 isoform X1 [K08043; EC 4.6.1.1]
* ADCY4 (106848607): adenylate cyclase type 4 isoform X1 [K08044; EC 4.6.1.1]
* ADCY5 (106823728): LOW QUALITY PROTEIN: adenylate cyclase type 5 [K08045; EC 4.6.1.1]
* ADCY6 (106836825): adenylate cyclase type 6 isoform X1 [K08046; EC 4.6.1.1]
* ADCY7 (106824126): adenylate cyclase type 7 isoform X1 [K08047; EC 4.6.1.1]
* ADCY8 (106824833): adenylate cyclase type 8 isoform X1 [K08048; EC 4.6.1.1]
* ADCY9 (106826021): adenylate cyclase type 9 [K08049; EC 4.6.1.1]
* PRKACA (106844316): cAMP-dependent protein kinase catalytic subunit alpha isoform X1 [K04345; EC 2.7.11.11]
* PRKACB (106824036): cAMP-dependent protein kinase catalytic subunit beta isoform X1 [K04345; EC 2.7.11.11]
* STAR (106824666): steroidogenic acute regulatory protein, mitochondrial [K16931]
* NR4A2 (106841970): nuclear receptor subfamily 4 group A member 2 isoform X1 [K08558]
* NR4A1 (106835239): nuclear receptor subfamily 4 group A member 1 [K04465]
* CYP11A1 (106842692): cholesterol side-chain cleavage enzyme, mitochondrial [K00498; EC 1.14.15.6]
* HSD3B2 (106832920): 3 beta-hydroxysteroid dehydrogenase/Delta 5-->4-isomerase type 2 [K00070; EC 1.1.1.145, 5.3.3.1]
* CYP21A2 (106831008): steroid 21-hydroxylase [K00513; EC 1.14.14.16]
* NPPA (106836709): natriuretic peptides A [K12334]
* NPR1 (106846257): atrial natriuretic peptide receptor 1 isoform X1 [K12323; EC 4.6.1.2]
* PDE2A (106831663): cGMP-dependent 3',5'-cyclic phosphodiesterase isoform X1 [K18283; EC 3.1.4.17]

Compounds on the reference map, across all species:
NAD+; NADH; NADPH; NADP+; AMP; Calcium cation; Diacylglycerol; Cholesterol; Arachidonate; Potassium cation; Progesterone; 3',5'-Cyclic AMP; 3',5'-Cyclic GMP; 18-Hydroxycorticosterone; D-myo-Inositol 1,4,5-trisphosphate; Sodium cation; Aldosterone; Pregnenolone; Corticosterone; 11-Deoxycorticosterone; 12(S)-HETE; 12(R)-HETE

Related pathways:
* Steroid hormone biosynthesis; Arachidonic acid metabolism; Calcium signaling pathway; cGMP-PKG signaling pathway; cAMP signaling pathway; Renin-angiotensin system; Aldosterone-regulated sodium reabsorption
